# Protein processing in endoplasmic reticulum - Capsicum annuum (peppers)
KEGG pathway cann04141
Organism: Capsicum annuum (peppers) (Eukaryotes > Plants > Eudicots > Nightshade family)
Derived from the reference map by orthology, which does not show that the pathway is active here.
Class: Genetic Information Processing > Folding, sorting and degradation

Interactions and regulation (reference wiring, genes placed by orthology)
Key: -> activation, -| inhibition, => induced expression, =| repressed expression, --- binding, -+- dissociation, ..> indirect effect, -/- lost interaction, ... state change.
107860591 [SEC13]/107861804 [SEC13]/107839750 [SEC31] --- 107871292 [SEC23] group (107871292 [SEC23], 107864375 [SEC23], 107843850 [SEC23], 107868463 [SEC23], 107875267 [SEC24], 107875273 [SEC24], 107859746 [SEC24]); 107840991 [SAR1] group (107840991 [SAR1], 107855136 [SAR1], 107878923 [SAR1], 107839681 [SAR1])
107859188 [PREB]/107878146 [PREB]/107850876 [PREB] -> 107840991 [SAR1] group
107853621 [ERO1L] -> 107861820 [PDIA1] group (107861820 [PDIA1], 107872779 [PDIA1], 107868029 [PDIA1], 107871202 [PDIA1], 107847930 [PDIA1], 107869421 [PDIA1], 107872999 [PDIA1], 107873460 [PDIA1], 107851091 [PDIA1], 107874636 [PDIA1], 107878187 [PDIA6], 107839678 [PDIA6])
107852031 [BCAP31] group (107852031 [BCAP31], 107857548 [BCAP31], 107861265 [BCAP31], 107842196 [BCAP31]) --- the complex of 107852841 [SSR1]/107845621 [SSR1]/107862865 [SSR2] + 107877527 [SEC61A] group (107877527 [SEC61A], 107859192 [SEC61A], 107845403 [SEC61A], 107870905 [SEC61B], 107870920 [SEC61B], 107873089 [SEC61B], 107868628 [SEC61B], 107862719 [SEC61G], 107875863 [SEC61G])
107850770 [UBXN1_4] group (107850770 [UBXN1_4], 107864406 [UBXN1_4], 107858767 [UBXN6], 107878174 [NSFL1C], 107859628 [NSFL1C]) --- 107843575 [VCP] group (107843575 [VCP], 107862559 [VCP], 107875604 [VCP], 107843113 [VCP], 107847567 [VCP])
107875203 [NPLOC4] --- 107843575 [VCP] group; 107870363 [UFD1]/107840482 [UFD1]/107840483 [UFD1]

Genes
107877527: preprotein translocase subunit SCY1, chloroplastic [K10956]
107859192: protein transport protein Sec61 subunit alpha isoform X1 [K10956]
107845403: protein transport protein Sec61 subunit alpha [K10956]
107870905: protein transport protein Sec61 subunit beta [K09481]
107870920: protein transport protein Sec61 subunit beta [K09481]
107873089: protein transport protein Sec61 subunit beta [K09481]
107868628: protein transport protein SBH1-like [K09481]
107862719: protein transport protein Sec61 subunit gamma-1 [K07342]
107875863: protein transport protein Sec61 subunit gamma-1 [K07342]
107874110: uncharacterized protein LOC107874110 [K12275]
107847826: uncharacterized protein LOC107847826 isoform X1 [K12275]
107843204: dnaJ protein ERDJ2 [K09540]
107863217: dnaJ protein ERDJ2A [K09540]
107866771: dolichyl-diphosphooligosaccharide--protein glycosyltransferase subunit 1A [K12666]
107871483: dolichyl-diphosphooligosaccharide--protein glycosyltransferase subunit 1B [K12666]
107877880: dolichyl-diphosphooligosaccharide--protein glycosyltransferase subunit 2 [K12667]
107870598: dolichyl-diphosphooligosaccharide--protein glycosyltransferase subunit 2 [K12667]
107871035: dolichyl-diphosphooligosaccharide--protein glycosyltransferase subunit DAD1 [K12668]
124890351: dolichyl-diphosphooligosaccharide--protein glycosyltransferase subunit DAD1-like [K12668]
107840392: dolichyl-diphosphooligosaccharide--protein glycosyltransferase 48 kDa subunit isoform X1 [K12670]
107862794: dolichyl-diphosphooligosaccharide--protein glycosyltransferase subunit STT3B [K07151; EC 2.4.99.18]
107840984: dolichyl-diphosphooligosaccharide--protein glycosyltransferase subunit STT3A isoform X1 [K07151; EC 2.4.99.18]
107861255: probable dolichyl-diphosphooligosaccharide--protein glycosyltransferase subunit 3B [K19478]
124888112: probable dolichyl-diphosphooligosaccharide--protein glycosyltransferase subunit 3B [K19478]
107868288: probable dolichyl-diphosphooligosaccharide--protein glycosyltransferase subunit 3B [K19478]
107848038: putative oligosaccharyltransferase complex subunit CG9662 isoform X1 [K26501]
107840964: transmembrane protein 258 [K26502]
107856548: mannosyl-oligosaccharide glucosidase GCS1 [K01228; EC 3.2.1.106]
107866840: mannosyl-oligosaccharide glucosidase GCS1 [K01228; EC 3.2.1.106]
107878074: heat shock 70 kDa protein 17 [K09486]
107863884: luminal-binding protein [K09490; EC 5.6.1.10]
107863089: luminal-binding protein 5 precursor [K09490; EC 5.6.1.10]
107839612: luminal-binding protein 5 [K09490; EC 5.6.1.10]
107855124: dnaJ protein ERDJ3B [K09517]
107853020: dnaJ protein P58IPK homolog [K09523]
107866869: endoplasmin homolog [K09487]
107878126: heat shock protein 90-6, mitochondrial isoform X1 [K09487]
107847506: heat shock protein 90-5, chloroplastic [K09487]
107844499: probable glucan 1,3-alpha-glucosidase [K05546; EC 3.2.1.207]
107850797: glucosidase 2 subunit beta [K08288]
107876000: calnexin homolog [K08054]
107862096: calnexin homolog 1 [K08054]
107871448: calreticulin-3 [K08057]
107839685: calreticulin [K08057]
107861598: mannosyl-oligosaccharide 1,2-alpha-mannosidase MNS1 [K01230; EC 3.2.1.113]
107855864: mannosyl-oligosaccharide 1,2-alpha-mannosidase MNS1 isoform X1 [K01230; EC 3.2.1.113]
107859093: mannosyl-oligosaccharide 1,2-alpha-mannosidase MNS3 isoform X1 [K23741; EC 3.2.1.209]
107859188: SEC12-like protein 2 [K14003]
107878146: SEC12-like protein 2 [K14003]
107850876: SEC12-like protein 1 [K14003]
107840991: GTP-binding protein SAR1A [K07953; EC 3.6.5.-]
107855136: GTP-binding protein SAR1A [K07953; EC 3.6.5.-]
107878923: GTP-binding protein SAR2 [K07953; EC 3.6.5.-]
107839681: GTP-binding protein SAR1A [K07953; EC 3.6.5.-]
107860591: protein transport protein SEC13 homolog B [K14004]
107861804: protein transport protein SEC13 homolog B [K14004]
107839750: protein transport protein SEC31 homolog B isoform X1 [K14005]
107871292: protein transport protein SEC23 [K14006]
107864375: protein transport protein SEC23 [K14006]
107843850: protein transport protein SEC23 [K14006]
107868463: protein transport protein SEC23 [K14006]
107875267: protein transport protein Sec24-like CEF [K14007]
107875273: protein transport protein Sec24-like CEF [K14007]
107859746: protein transport protein Sec24-like At3g07100 [K14007]
107839924: UDP-glucose:glycoprotein glucosyltransferase isoform X1 [K11718; EC 2.4.1.-]
107862430: alpha-mannosidase I MNS5 [K10084]
107873144: alpha-mannosidase I MNS4 isoform X1 [K10085]
107861820: protein disulfide isomerase-like 1-6 isoform X1 [K09580; EC 5.3.4.1]
107872779: protein disulfide isomerase-like 5-2 [K09580; EC 5.3.4.1]
107868029: protein disulfide-isomerase 5-2 isoform X1 [K09580; EC 5.3.4.1]
107871202: protein disulfide-isomerase [K09580; EC 5.3.4.1]
107847930: protein disulfide isomerase-like 1-4 [K09580; EC 5.3.4.1]
107869421: protein disulfide isomerase-like 1-4 [K09580; EC 5.3.4.1]
107872999: protein disulfide-isomerase [K09580; EC 5.3.4.1]
107873460: protein disulfide-isomerase [K09580; EC 5.3.4.1]
107851091: protein disulfide-isomerase [K09580; EC 5.3.4.1]
107874636: protein disulfide isomerase-like 1-4 [K09580; EC 5.3.4.1]
107878187: protein disulfide isomerase-like 2-3 [K09584; EC 5.3.4.1]
107839678: probable protein disulfide-isomerase A6 [K09584; EC 5.3.4.1]
107853621: endoplasmic reticulum oxidoreductin-1 [K10950; EC 1.8.4.-]
107877708: protein OS-9 homolog [K10088]
107852841: translocon-associated protein subunit alpha isoform X2 [K13249]
107845621: translocon-associated protein subunit alpha isoform X1 [K13249]
107862865: translocon-associated protein subunit beta isoform X1 [K13250]
107852031: uncharacterized protein LOC107852031 [K14009]
107857548: B-cell receptor-associated protein 31 isoform X1 [K14009]
107861265: uncharacterized protein LOC107861265 [K14009]
107842196: B-cell receptor-associated protein 31 [K14009]
107870693: derlin-1 [K13989]
107859569: derlin-2.2 [K13989]
107850770: chromatin assembly factor 1 subunit A-B isoform X1 [K24348]
107864406: plant UBX domain-containing protein 11 [K24348]
107858767: plant UBX domain-containing protein 2 [K14011]
107878174: plant UBX domain-containing protein 4 [K14012]
107859628: plant UBX domain-containing protein 4 [K14012]
107843575: cell division cycle protein 48 homolog [K13525]
107862559: cell division cycle protein 48 homolog [K13525]
107875604: cell division cycle protein 48 homolog [K13525]
107843113: cell division cycle protein 48 homolog [K13525]
107847567: cell division cycle protein 48 homolog [K13525]
107875203: NPL4-like protein 1 [K14015]
107870363: ubiquitin fusion degradation protein 1 homolog isoform X1 [K14016]
107840482: ubiquitin fusion degradation protein 1 homolog [K14016]
107840483: ubiquitin fusion degradation protein 1 homolog isoform X1 [K14016]
107854185: heat shock cognate 70 kDa protein 2 [K03283]
107848686: stromal 70 kDa heat shock-related protein, chloroplastic [K03283]
107870215: heat shock cognate 70 kDa protein 2 [K03283]
107875543: heat shock cognate 70 kDa protein 1 [K03283]
107877565: heat shock 70 kDa protein [K03283]
107842953: heat shock cognate 70 kDa protein 2 [K03283]
107843340: heat shock cognate 70 kDa protein 2 [K03283]
107839862: stromal 70 kDa heat shock-related protein, chloroplastic [K03283]
107847347: heat shock cognate 70 kDa protein [K03283]
107862051: heat shock 70 kDa protein [K03283]
107870906: dnaJ protein homolog isoform X1 [K09503]
107870307: dnaJ protein homolog 2 [K09503]
107871363: dnaJ protein homolog [K09503]
107850595: dnaJ protein homolog [K09503]
107844896: dnaJ protein homolog [K09503]
107847569: dnaJ protein homolog [K09503]
107851003: chaperone protein dnaJ 49 [K09518]
107851227: chaperone protein dnaJ 49 [K09518]
107871913: heat shock cognate protein 80-like [K04079]
107869126: endoplasmin homolog [K04079]
107845249: heat shock cognate protein 80 isoform X1 [K04079]
107873403: heat shock protein 83 [K04079]
107878833: heat shock cognate protein 80 [K04079]
107863207: heat shock protein 83 [K04079]
107854854: LOW QUALITY PROTEIN: uncharacterized protein LOC107854854 [K09562]
107851505: hsp70-binding protein 1 [K09562]
107845529: hsp70 nucleotide exchange factor FES1 isoform X1 [K09562]
107843237: hsp70-binding protein 1 [K09562]
107853857: hsp70 nucleotide exchange factor FES1 isoform X1 [K09562]
107867615: small heat shock protein, chloroplastic [K13993]
107872316: 22.0 kDa class IV heat shock protein [K13993]
107861648: 17.4 kDa class III heat shock protein [K13993]
107853496: 16.9 kDa class I heat shock protein 1 [K13993]
107874604: 26.5 kDa heat shock protein, mitochondrial [K13993]
107861257: 15.4 kDa class V heat shock protein [K13993]
107862597: 17.3 kDa class II heat shock protein [K13993]
107862598: 17.3 kDa class II heat shock protein [K13993]
107862438: 22.0 kDa class IV heat shock protein [K13993]
107870139: 15.7 kDa heat shock protein, peroxisomal [K13993]
107840198: 18.2 kDa class I heat shock protein [K13993]
107840199: 17.8 kDa class I heat shock protein [K13993]
107840200: 18.2 kDa class I heat shock protein [K13993]
107842861: 18.1 kDa class I heat shock protein [K13993]
107879949: 18.2 kDa class I heat shock protein-like [K13993]
107860709: 16.9 kDa class I heat shock protein 3 [K13993]
107841934: small heat shock protein, chloroplastic-like [K13993]
107875505: 17.7 kDa class I heat shock protein [K13993]
107875506: 17.8 kDa class I heat shock protein [K13993]
107875508: 17.8 kDa class I heat shock protein [K13993]
107867608: small heat shock protein, chloroplastic [K13993]
107842139: class I heat shock protein [K13993]
107863044: small heat shock protein, chloroplastic [K13993]
107845765: 26.5 kDa heat shock protein, mitochondrial-like [K13993]
107852753: heat shock 22 kDa protein, mitochondrial [K13993]
107844800: 18.1 kDa class I heat shock protein [K13993]
107852746: 14.7 kDa heat shock protein [K13993]
107856316: OVARIAN TUMOR DOMAIN-containing deubiquitinating enzyme 2 [K13719; EC 3.1.2.-]
107840387: phospholipase A-2-activating protein [K14018]
107860040: ubiquitin receptor RAD23c isoform X1 [K10839]
107870806: ubiquitin receptor RAD23d [K10839]
107858603: ubiquitin receptor RAD23d [K10839]
107862069: ubiquitin receptor RAD23b isoform X1 [K10839]
107868237: ubiquitin domain-containing protein DSK2a isoform X3 [K04523]
107859788: ubiquitin domain-containing protein DSK2a isoform X1 [K04523]
107839429: peptide-N(4)-(N-acetyl-beta- glucosaminyl)asparagine amidase isoform X1 [K01456; EC 3.5.1.52]
107845984: ataxin-3 homolog [K11863; EC 3.4.22.-]
107860485: probable ubiquitin conjugation factor E4 [K10597; EC 2.3.2.27]
107864197: eukaryotic translation initiation factor 2 subunit alpha homolog [K03237]
107864198: eukaryotic translation initiation factor 2 subunit alpha homolog isoform X1 [K03237]
107843032: subtilisin-like protease SBT6.1 isoform X1 [K08653; EC 3.4.21.112]
107843362: subtilisin-like protease SBT6.1 isoform X1 [K08653; EC 3.4.21.112]
107877204: membrane-bound transcription factor site-2 protease homolog [K07765; EC 3.4.24.85]
107866776: serine/threonine-protein kinase/endoribonuclease IRE1a [K08852; EC 2.7.11.1, 3.1.26.-]
107859768: serine/threonine-protein kinase/endoribonuclease IRE1a isoform X1 [K08852; EC 2.7.11.1, 3.1.26.-]
107840255: probable E3 ubiquitin ligase SUD1 isoform X2 [K10661; EC 2.3.2.27]
107850993: ubiquitin-conjugating enzyme E2 32 [K10578; EC 2.3.2.23]
107861633: ubiquitin-conjugating enzyme E2 34 [K04554; EC 2.3.2.23]
107876045: ubiquitin-conjugating enzyme E2 34 [K04554; EC 2.3.2.23]
107870216: ubiquitin-conjugating enzyme E2 7 [K10575; EC 2.3.2.23]
107870243: ubiquitin-conjugating enzyme E2 7 [K10575; EC 2.3.2.23]
107842269: ubiquitin-conjugating enzyme E2 7-like [K10575; EC 2.3.2.23]
107862950: ERAD-associated E3 ubiquitin-protein ligase HRD1B isoform X2 [K10601; EC 2.3.2.27]
107843974: uncharacterized protein LOC107843974 [K10666; EC 2.3.2.27]
107842479: E3 ubiquitin-protein ligase RMA3 [K10666; EC 2.3.2.27]
124890401: E3 ubiquitin-protein ligase RNF185-like [K10666; EC 2.3.2.27]
124890425: E3 ubiquitin-protein ligase RNF185-like [K10666; EC 2.3.2.27]
107855034: E3 ubiquitin-protein ligase RMA1H1 [K10666; EC 2.3.2.27]
107855664: E3 ubiquitin-protein ligase RMA1H1-like [K10666; EC 2.3.2.27]
107859097: E3 ubiquitin-protein ligase RMA1H1-like [K10666; EC 2.3.2.27]
107858702: E3 ubiquitin-protein ligase RNF185-like [K10666; EC 2.3.2.27]
107860377: E3 ubiquitin-protein ligase RNF185 [K10666; EC 2.3.2.27]
107878665: E3 ubiquitin-protein ligase RMA3 [K10666; EC 2.3.2.27]
107862224: ERAD-associated E3 ubiquitin-protein ligase component HRD3A [K14026]
107873370: E3 ubiquitin protein ligase RIN2 isoform X2 [K10636; EC 2.3.2.36]
107875362: E3 ubiquitin-protein ligase CHIP isoform X1 [K09561; EC 2.3.2.27]
107839272: ubiquitin-conjugating enzyme E2 28 [K06689; EC 2.3.2.23]
107868198: ubiquitin-conjugating enzyme E2 10 [K06689; EC 2.3.2.23]
107855303: SUMO-conjugating enzyme UBC9 [K06689; EC 2.3.2.23]
107878858: ubiquitin-conjugating enzyme E2 28 [K06689; EC 2.3.2.23]
107859851: ubiquitin-conjugating enzyme E2 28 isoform X1 [K06689; EC 2.3.2.23]
107845380: ubiquitin-conjugating enzyme E2-17 kDa [K06689; EC 2.3.2.23]
107873556: ubiquitin-conjugating enzyme E2-17 kDa [K06689; EC 2.3.2.23]
107875402: ubiquitin-conjugating enzyme E2-17 kDa [K06689; EC 2.3.2.23]
107843511: ubiquitin-conjugating enzyme E2 10 [K06689; EC 2.3.2.23]
107861671: RING-box protein 1a [K03868; EC 2.3.2.32]
107876064: RING-box protein 1a isoform X1 [K03868; EC 2.3.2.32]
107840900: RING-box protein 1a [K03868; EC 2.3.2.32]
107842772: cullin-1 [K03347]
107875219: cullin-1 [K03347]
107851986: SKP1-like protein 20 [K03094]
107876782: SKP1-like protein 1B [K03094]
107861229: SKP1-like protein 1A [K03094]
107869040: SKP1-like protein 11 [K03094]
107851540: SKP1-like protein 11 [K03094]
107849353: SKP1-like protein 20 [K03094]
107873934: SKP1-like protein 1B [K03094]
107841978: SKP1-like protein 16 [K03094]
107849762: SKP1-like protein 1 [K03094]
107868659: SKP1-like protein 20 [K03094]
107840580: SKP1-like protein 1B [K03094]
107849989: SKP1-like protein 11 [K03094]
107850038: SKP1-like protein 11 [K03094]
107873811: SKP1-like protein 20 [K03094]
107874326: SKP1-like protein 1A [K03094]
107874736: SKP1-like protein 4 [K03094]
